# Secondary metabolism > terpenoids > methylerythritol phosphate (MEP) pathway > 4-hydroxy-3-methylbut-2-enyl diphosphate reductase

Organism: Daucus carota
Source: MapMan bin assignment (PLAZA 5.0)

Genes assigned to this bin (3):
- DCAR_022092
- DCAR_022093
- DCAR_028999

Identifier: 9.1.2.8
Parent bin: Secondary metabolism > terpenoids > methylerythritol phosphate (MEP) pathway
